Malonyl-CoA biosynthesis in Takifugu flavidus

Class: Lipid metabolism. Proteins placed by automatic annotation (unreviewed entries).

Other members. Genes: D4764_05G0004690 (A0A5C6N071), D4764_14G0009410 (A0A5C6P885)
